5-phospho-alpha-D-ribose 1-diphosphate biosynthesis in Aquitalea aquatica

Class: Metabolic intermediate biosynthesis. Proteins placed by automatic annotation (unreviewed entries).

Sub-pathway: 5-phospho-alpha-D-ribose 1-diphosphate from D-ribose 5-phosphate (route I)
Step 1 of 1: ribose-phosphate diphosphokinase (EC 2.7.6.1). Genes: prs (H2Z84_07005, A0A838Y2L3)
  D-ribose 5-phosphate + ATP = 5-phospho-alpha-D-ribose 1-diphosphate + AMP + H(+) [RHEA:15609]

Sub-pathway: 5-phospho-alpha-D-ribose 1-diphosphate from D-ribose 5-phosphate (route II)
Step 3 of 3: ribose 1,5-bisphosphate phosphokinase (EC 2.7.4.23). Genes: phnN (H2Z84_09000, A0A838YD02)
  alpha-D-ribose 1,5-bisphosphate + ATP = 5-phospho-alpha-D-ribose 1-diphosphate + ADP [RHEA:20109]

Not placed at a step:
Member: phosphopentomutase (EC 5.4.2.7). Genes: deoB (H2Z84_07365, A0A838Y2T8)
  alpha-D-ribose 1-phosphate = D-ribose 5-phosphate [RHEA:18793]
  2-deoxy-alpha-D-ribose 1-phosphate = 2-deoxy-D-ribose 5-phosphate [RHEA:27658]
